Pathway: Aminoacyl-tRNA biosynthesis - Candidatus Campylobacter infans
KEGG pathway cinf00970
Organism: Candidatus Campylobacter infans (Prokaryotes > Bacteria > Campylobacterota > Campylobacter)
Projected from a reference pathway through KEGG orthologs, so not all of it need apply to this organism.
Class: Genetic Information Processing > Translation

Reactions:
  L-Tyrosine => L-Tyrosyl-tRNA(Tyr). ATP + L-Tyrosine + tRNA(Tyr) <=> AMP + Diphosphate + L-Tyrosyl-tRNA(Tyr) (R02918, EC 6.1.1.1). Catalysed by tyrosyl-tRNA synthetase: tyrS (CINF_0753).
  L-Alanine => L-Alanyl-tRNA. ATP + L-Alanine + tRNA(Ala) <=> AMP + Diphosphate + L-Alanyl-tRNA (R03038, EC 6.1.1.7). Catalysed by alanyl-tRNA synthetase: alaS (CINF_0815).
  L-Arginine => L-Arginyl-tRNA(Arg). ATP + L-Arginine + tRNA(Arg) <=> AMP + Diphosphate + L-Arginyl-tRNA(Arg) (R03646, EC 6.1.1.19). Catalysed by arginyl-tRNA synthetase: argS (CINF_0581).
  L-Asparaginyl-tRNA(Asn) => L-Aspartyl-tRNA(Asn). L-Asparaginyl-tRNA(Asn) + L-Glutamate + Orthophosphate + ADP <=> L-Aspartyl-tRNA(Asn) + L-Glutamine + ATP + H2O (R04212, EC 6.3.5.6). Catalysed by aspartyl-tRNA(Asn)/glutamyl-tRNA(Gln) amidotransferase subunit A: gatA (CINF_1107); aspartyl-tRNA(Asn)/glutamyl-tRNA(Gln) amidotransferase subunit B: gatB (CINF_0825); aspartyl-tRNA(Asn)/glutamyl-tRNA(Gln) amidotransferase subunit C: gatC (CINF_0213).
  L-Cysteine => L-Cysteinyl-tRNA(Cys). ATP + L-Cysteine + tRNA(Cys) <=> AMP + Diphosphate + L-Cysteinyl-tRNA(Cys) (R03650, EC 6.1.1.16). Catalysed by cysteinyl-tRNA synthetase: cysS (CINF_0538).
  Glutaminyl-tRNA => L-Glutamyl-tRNA(Gln). Glutaminyl-tRNA + L-Glutamate + Orthophosphate + ADP <=> L-Glutamyl-tRNA(Gln) + L-Glutamine + ATP + H2O (R03905, EC 6.3.5.7). Catalysed by aspartyl-tRNA(Asn)/glutamyl-tRNA(Gln) amidotransferase subunit A: gatA; aspartyl-tRNA(Asn)/glutamyl-tRNA(Gln) amidotransferase subunit B: gatB; aspartyl-tRNA(Asn)/glutamyl-tRNA(Gln) amidotransferase subunit C: gatC.
  Glycine => Glycyl-tRNA(Gly). ATP + Glycine + tRNA(Gly) <=> AMP + Diphosphate + Glycyl-tRNA(Gly) (R03654, EC 6.1.1.14). Catalysed by glycyl-tRNA synthetase alpha chain: glyQ (CINF_0867); glycyl-tRNA synthetase beta chain: glyS (CINF_0487).
  L-Histidine => L-Histidyl-tRNA(His). ATP + L-Histidine + tRNA(His) <=> AMP + Diphosphate + L-Histidyl-tRNA(His) (R03655, EC 6.1.1.21). Catalysed by histidyl-tRNA synthetase: hisZ (CINF_0104), hisS (CINF_0536).
  L-Isoleucine => L-Isoleucyl-tRNA(Ile). ATP + L-Isoleucine + tRNA(Ile) <=> AMP + Diphosphate + L-Isoleucyl-tRNA(Ile) (R03656, EC 6.1.1.5). Catalysed by isoleucyl-tRNA synthetase: ileS (CINF_1106).
  L-Leucine => L-Leucyl-tRNA. ATP + L-Leucine + tRNA(Leu) <=> AMP + Diphosphate + L-Leucyl-tRNA (R03657, EC 6.1.1.4). Catalysed by leucyl-tRNA synthetase: leuS (CINF_0971).
  L-Lysine => L-Lysyl-tRNA. ATP + L-Lysine + tRNA(Lys) <=> AMP + Diphosphate + L-Lysyl-tRNA (R03658, EC 6.1.1.6). Catalysed by lysyl-tRNA synthetase, class II: lysS (CINF_0217).
  L-Methionine => L-Methionyl-tRNA. ATP + L-Methionine + tRNA(Met) <=> AMP + Diphosphate + L-Methionyl-tRNA (R03659, EC 6.1.1.10). Catalysed by methionyl-tRNA synthetase: metS (CINF_0951).
  L-Methionyl-tRNA + 10-Formyltetrahydrofolate <=> Tetrahydrofolate + N-Formylmethionyl-tRNA (R03940, EC 2.1.2.9). Catalysed by methionyl-tRNA formyltransferase: fmt (CINF_0260).
  L-Phenylalanine => L-Phenylalanyl-tRNA(Phe). ATP + L-Phenylalanine + tRNA(Phe) <=> AMP + Diphosphate + L-Phenylalanyl-tRNA(Phe) (R03660, EC 6.1.1.20). Catalysed by phenylalanyl-tRNA synthetase alpha chain: pheS (CINF_1377); phenylalanyl-tRNA synthetase beta chain: pheT (CINF_1378).
  L-Proline => L-Prolyl-tRNA(Pro). ATP + L-Proline + tRNA(Pro) <=> AMP + Diphosphate + L-Prolyl-tRNA(Pro) (R03661, EC 6.1.1.15). Catalysed by prolyl-tRNA synthetase: proS (CINF_0680).
  L-Serine => L-Seryl-tRNA(Ser). ATP + L-Serine + tRNA(Ser) <=> AMP + Diphosphate + L-Seryl-tRNA(Ser) (R03662, EC 6.1.1.11). Catalysed by seryl-tRNA synthetase: serS (CINF_0483).
  L-Threonine => L-Threonyl-tRNA(Thr). ATP + L-Threonine + tRNA(Thr) <=> AMP + Diphosphate + L-Threonyl-tRNA(Thr) (R03663, EC 6.1.1.3). Catalysed by threonyl-tRNA synthetase: thrS (CINF_0177).
  L-Tryptophan => L-Tryptophanyl-tRNA(Trp). ATP + L-Tryptophan + tRNA(Trp) <=> AMP + Diphosphate + L-Tryptophanyl-tRNA(Trp) (R03664, EC 6.1.1.2). Catalysed by tryptophanyl-tRNA synthetase: trpS (CINF_0484).
  L-Valine => L-Valyl-tRNA(Val). ATP + L-Valine + tRNA(Val) <=> AMP + Diphosphate + L-Valyl-tRNA(Val) (R03665, EC 6.1.1.9). Catalysed by valyl-tRNA synthetase: valS (CINF_0844).
  L-Aspartate => L-Aspartyl-tRNA(Asp). tRNA(Asp) + L-Aspartate + ATP <=> L-Aspartyl-tRNA(Asp) + Diphosphate + AMP (R05577, EC 6.1.1.12). Catalysed by aspartyl-tRNA synthetase: aspS (CINF_0558).
  L-Glutamate => L-Glutamyl-tRNA(Glu). tRNA(Glu) + L-Glutamate + ATP <=> L-Glutamyl-tRNA(Glu) + Diphosphate + AMP (R05578, EC 6.1.1.17). Catalysed by glutamyl-tRNA synthetase: gltX2 (CINF_1309), gltX1 (CINF_1611).
  L-Serine => L-Seryl-tRNA(Sec). ATP + L-Serine + tRNA(Sec) <=> AMP + Diphosphate + L-Seryl-tRNA(Sec) (R08218, EC 6.1.1.11). Catalysed by seryl-tRNA synthetase: serS.
  L-Seryl-tRNA(Sec) => L-Selenocysteinyl-tRNA(Sec). L-Seryl-tRNA(Sec) + Selenophosphoric acid <=> L-Selenocysteinyl-tRNA(Sec) + Orthophosphate (R08219, EC 2.9.1.1). Catalysed by L-seryl-tRNA(Ser) seleniumtransferase: selA (CINF_0440).

Other genes on the map:
  CINF_0904: tRNA-Ala [K14218]
  CINF_1128: tRNA-Ala [K14218]
  CINF_0404: tRNA-Arg [K14219]
  CINF_0405: tRNA-Arg [K14219]
  CINF_1048: tRNA-Arg [K14219]
  CINF_1177: tRNA-Arg [K14219]
  CINF_0278: tRNA-Asn [K14220]
  CINF_0436: tRNA-Asp [K14221]
  CINF_1571: tRNA-Cys [K14222]
  CINF_0930: tRNA-Gln [K14223]
  CINF_0307: tRNA-Glu [K14224]
  CINF_0435: tRNA-Glu [K14224]
  CINF_0506: tRNA-Glu [K14224]
  CINF_0762: tRNA-Gly [K14225]
  CINF_0791: tRNA-Gly [K14225]
  CINF_0403: tRNA-His [K14226]
  CINF_0018: tRNA-Ile [K14227]
  CINF_0195: tRNA-Leu [K14228]
  CINF_0406: tRNA-Leu [K14228]
  CINF_0862: tRNA-Leu [K14228]
  CINF_1129: tRNA-Leu [K14228]
  CINF_0438: tRNA-Lys [K14229]
  CINF_0508: tRNA-Lys [K14229]
  CINF_0931: tRNA-Met [K14230]
  CINF_1189: tRNA-Met [K14230]
  CINF_1291: tRNA-Met [K14230]
  CINF_0042: tRNA-Phe [K14231]
  CINF_0402: tRNA-Pro [K14232]
  CINF_0306: tRNA-Ser [K14233]
  CINF_1213: tRNA-Ser [K14233]
  CINF_1570: tRNA-Ser [K14233]
  CINF_0760: tRNA-Thr [K14234]
  CINF_0763: tRNA-Thr [K14234]
  CINF_0766: tRNA-Trp [K14235]
  CINF_0761: tRNA-Tyr [K14236]
  CINF_0437: tRNA-Val [K14237]
  CINF_0842: tRNA-Val [K14237]
  selC (CINF_0666): tRNA-Sec [K14238]
